A KEGG organism pathway
Organism: Postia placenta (Eukaryotes > Fungi > Basidiomycetes > Agaricomycetes)
Projected from a reference pathway through KEGG orthologs, so not all of it need apply to this organism.
Only part of this genome's gene assignments is listed here.

Reactions
- Acetyl phosphate <=> Acetate. ATP + Acetate <=> ADP + Acetyl phosphate (R00315, EC 2.7.2.1). Catalysed by acetate kinase: POSPLDRAFT_87730.
- Acetyl phosphate => Acetate. Acetyl phosphate + H2O <=> Acetate + Orthophosphate (R00317, EC 3.6.1.7). Catalysed by acylphosphatase: POSPLDRAFT_96029.
- Acetyl-CoA => (R)-2-Hydroxybutane-1,2,4-tricarboxylate. Acetyl-CoA + H2O + 2-Oxoglutarate <=> (R)-2-Hydroxybutane-1,2,4-tricarboxylate + CoA (R00271, EC 2.3.3.14). Catalysed by homocitrate synthase: POSPLDRAFT_89192.
- (S)-Malate <=> Pyruvate. (S)-Malate + NAD+ <=> Pyruvate + CO2 + NADH + H+ (R00214, EC 1.1.1.38). Catalysed by malate dehydrogenase (oxaloacetate-decarboxylating): POSPLDRAFT_87605, POSPLDRAFT_89079.
- (S)-Malate <=> Fumarate. (S)-Malate <=> Fumarate + H2O (R01082, EC 4.2.1.2). Catalysed by fumarate hydratase, class II: POSPLDRAFT_86820.
- (S)-Lactate => Pyruvate. (S)-Lactate + 2 Ferricytochrome c <=> Pyruvate + 2 Ferrocytochrome c + 2 H+ (R00196, EC 1.1.2.3). Catalysed by L-lactate dehydrogenase (cytochrome): POSPLDRAFT_101738, POSPLDRAFT_90431.
- Ethanol <=> Acetaldehyde. Ethanol + NADP+ <=> Acetaldehyde + NADPH + H+ (R00746, EC 1.1.1.2). Catalysed by alcohol dehydrogenase (NADP+): POSPLDRAFT_106595, POSPLDRAFT_88715, POSPLDRAFT_89504.
- Acetaldehyde <=> Acetate. Acetaldehyde + NAD+ + H2O <=> Acetate + NADH + H+ (R00710, EC 1.2.1.3). Catalysed by aldehyde dehydrogenase (NAD+): POSPLDRAFT_22241.
- Ethanol <=> Acetaldehyde. Ethanol + NAD+ <=> Acetaldehyde + NADH + H+ (R00754, EC 1.1.1.1). Catalysed by alcohol dehydrogenase, propanol-preferring: POSPLDRAFT_88101.
- (R)-S-Lactoylglutathione => (R)-Lactate. (R)-S-Lactoylglutathione + H2O <=> Glutathione + (R)-Lactate (R01736, EC 3.1.2.6). Catalysed by hydroxyacylglutathione hydrolase: POSPLDRAFT_87780.
- (R)-Lactaldehyde <=> Methylglyoxal. (R)-Lactaldehyde + NAD+ <=> Methylglyoxal + NADH + H+ (R02527, EC 1.1.1.79). Catalysed by glyoxylate/hydroxypyruvate reductase: POSPLDRAFT_88070.

Name of this pathway: Pyruvate metabolism - Postia placenta
KEGG pathway ppl00620
Class: Metabolism > Carbohydrate metabolism
